Organism: Apophysomyces ossiformis. Proteins placed by automatic annotation (unreviewed entries).

Sub-pathway: L-homocysteine from S-adenosyl-L-homocysteine
Step 1 of 1: adenosylhomocysteinase (EC 3.13.2.1). Genes: SAH1_1 (EC973_004156, A0A8H7BLK9), SAH1_2 (EC973_008321, A0A8H7BYV1)
  S-adenosyl-L-homocysteine + H2O = L-homocysteine + adenosine [RHEA:21708]

Pathway: L-homocysteine biosynthesis (amino-acid biosynthesis) in Apophysomyces ossiformis.
